A KEGG organism pathway
Organism: Candidatus Methylopumilus universalis (Prokaryotes > Bacteria > Betaproteobacteria > Methylopumilus)
Projected from a reference pathway through KEGG orthologs, so not all of it need apply to this organism.
Only part of this genome's gene assignments is listed here.

## Reactions
* 2-Polyprenyl-6-hydroxyphenol => 2-Polyprenyl-6-methoxyphenol. 2-Polyprenyl-6-hydroxyphenol + S-Adenosyl-L-methionine <=> 2-Polyprenyl-6-methoxyphenol + S-Adenosyl-L-homocysteine (R08769, EC 2.1.1.222). Catalysed by 2-polyprenyl-6-hydroxyphenyl methylase / 3-demethylubiquinone-9 3-methyltransferase: ubiG (FIT94_03895).
* 3-Demethylubiquinol => Ubiquinol. S-Adenosyl-L-methionine + 3-Demethylubiquinol <=> S-Adenosyl-L-homocysteine + Ubiquinol (R12657, EC 2.1.1.64). Catalysed by 2-polyprenyl-6-hydroxyphenyl methylase / 3-demethylubiquinone-9 3-methyltransferase: ubiG.
* Phylloquinone => Phylloquinol. Phylloquinone + NADH + H+ <=> Phylloquinol + NAD+ (R03816, EC 1.6.5.2). Catalysed by NAD(P)H dehydrogenase (quinone): wrbA (FIT94_02170).
* Menaquinone => Menaquinol. Menaquinone + H+ + NADH <=> Menaquinol + NAD+ (R02964, EC 1.6.5.2). Catalysed by NAD(P)H dehydrogenase (quinone): wrbA.

The pathway described above: Ubiquinone and other terpenoid-quinone biosynthesis - Candidatus Methylopumilus universalis
KEGG pathway muv00130
Class: Metabolism > Metabolism of cofactors and vitamins

Ubiquinone (UQ), also called coenzyme Q, and plastoquinone (PQ) are electron carriers in oxidative phosphorylation and photosynthesis, respectively. The quinoid nucleus of ubiquinone is derived from the shikimate pathway; 4-hydroxybenzoate is directly formed from chorismate in bacteria, while it can be formed from either chorismate or tyrosine in yeast. The following biosynthesis of terpenoid moiety involves reactions of prenylation, decarboxylation, and three hydroxylations alternating with three methylations. The order of these reactions are somewhat different between bacteria and yeast. Phylloquinone (vitamin K1), menaquinone (vitamin K2), and tocopherol (vitamin E) are fat-soluble vitamins. Phylloquinone is a compound present in all photosynthetic plants serving as a cofactor for photosystem I-mediated electron transport. Menaquinone is an obligatory component of the electron-transfer pathway in bacteria.
